Organism: Elaeis guineensis
Source: MapMan bin assignment (PLAZA 5.0)

Subunit alpha (3):
p5.00_sc00059_p0008, p5.00_sc00116_p0012, p5.00_sc00182_p0045

Subunit beta (3):
p5.00_sc00028_p0068, p5.00_sc00011_p0006, p5.00_sc00227_p0010

MapMan bin: Cellular respiration > oxidative phosphorylation > cytochrome c reductase complex > peptidase component MPP heterodimer
Identifier: 2.4.3.3
Parent bin: Cellular respiration > oxidative phosphorylation > cytochrome c reductase complex
Child terms with annotated genes: Cellular respiration > oxidative phosphorylation > cytochrome c reductase complex > peptidase component MPP heterodimer > subunit alpha (3); Cellular respiration > oxidative phosphorylation > cytochrome c reductase complex > peptidase component MPP heterodimer > subunit beta (3)
